CPEB1: predicted functional interactions
Reactome functional interaction network. Organism: Homo sapiens.

- CPEB1 has a predicted functional interaction (classifier score) with APP (0.91), SYMPK (0.91).